# Protein export - Vibrio europaeus
KEGG pathway veu03060
Organism: Vibrio europaeus (Prokaryotes > Bacteria > other Gammaproteobacteria > Vibrio)
Genes are placed on KEGG's reference pathway by orthology. The organism may not use every step.
Class: Genetic Information Processing > Folding, sorting and degradation

Genes:
* secY (IXK98_09940): preprotein translocase subunit SecY [K03076]
* secE (IXK98_22725): preprotein translocase subunit SecE [K03073]
* secG (IXK98_21335): preprotein translocase subunit SecG [K03075]
* secD (IXK98_01405): protein translocase subunit SecD [K03072]
* secD (IXK98_11855): protein translocase subunit SecD [K03072]
* secF (IXK98_01400): protein translocase subunit SecF [K03074]
* secF (IXK98_11860): protein translocase subunit SecF [K03074]
* yajC (IXK98_11850): preprotein translocase subunit YajC [K03210]
* yidC (IXK98_08680): membrane protein insertase YidC [K03217]
* secA (IXK98_21055): preprotein translocase subunit SecA [K03070; EC 7.4.2.8]
* secB (IXK98_22980): protein-export chaperone SecB [K03071]
* ffh (IXK98_10810): signal recognition particle protein [K03106; EC 3.6.5.4]
* ffs (IXK98_18705): signal recognition particle sRNA small type [K01983]
* ftsY (IXK98_23250): signal recognition particle-docking protein FtsY [K03110]
* tatA (IXK98_23820): Sec-independent protein translocase subunit TatA [K03116]
* tatB (IXK98_23815): Sec-independent protein translocase subunit TatB [K03117]
* tatC (IXK98_23810): twin-arginine translocase subunit TatC [K03118]
* lepB (IXK98_21570): signal peptidase I [K03100; EC 3.4.21.89]
* lspA (IXK98_11305): signal peptidase II [K03101; EC 3.4.23.36]
